Glutathione biosynthesis in Thauera terpenica 58Eu

Class: Sulfur metabolism. Proteins placed by automatic annotation (unreviewed entries).

Sub-pathway: glutathione from L-cysteine and L-glutamate
Step 2 of 2: glutathione synthase (EC 6.3.2.3). Genes: gshB (M622_01215, T0B3R9)
  gamma-L-glutamyl-L-cysteine + glycine + ATP = glutathione + ADP + phosphate + H(+) [RHEA:13557]
